Organism: Natrinema zhouii. Proteins placed by automatic annotation (unreviewed entries).

Sub-pathway: L-histidine from 5-phospho-alpha-D-ribose 1-diphosphate
Step 1 of 9: ATP phosphoribosyltransferase (EC 2.4.2.17). Genes: hisG (HYG81_10065, A0A7D6CN19)
  1-(5-phospho-beta-D-ribosyl)-ATP + diphosphate = 5-phospho-alpha-D-ribose 1-diphosphate + ATP [RHEA:18473]
Step 2 of 9: phosphoribosyl-ATP diphosphatase (EC 3.6.1.31). Genes: hisE (HYG81_09260, A0A7D6GNJ6)
  1-(5-phospho-beta-D-ribosyl)-ATP + H2O = 1-(5-phospho-beta-D-ribosyl)-5'-AMP + diphosphate + H(+) [RHEA:22828]
Step 3 of 9: phosphoribosyl-AMP cyclohydrolase (EC 3.5.4.19). Genes: hisI (HYG81_10190, A0A7D6CMJ3)
  1-(5-phospho-beta-D-ribosyl)-5'-AMP + H2O = 1-(5-phospho-beta-D-ribosyl)-5-[(5-phospho-beta-D-ribosylamino)methylideneamino]imidazole-4-carboxamide [RHEA:20049]
Step 4 of 9: 1-(5-phosphoribosyl)-5-[(5-phosphoribosylamino)methylideneamino]imidazole-4-carboxamide isomerase (EC 5.3.1.16). Genes: hisA (HYG81_10310, A0A7D6CM62)
  1-(5-phospho-beta-D-ribosyl)-5-[(5-phospho-beta-D-ribosylamino)methylideneamino]imidazole-4-carboxamide = 5-[(5-phospho-1-deoxy-D-ribulos-1-ylimino)methylamino]-1-(5-phospho-beta-D-ribosyl)imidazole-4-carboxamide [RHEA:15469]
Step 5 of 9: imidazole glycerol-phosphate synthase (EC 4.3.2.10). Genes: hisF (HYG81_18310, A0A7D6GUV9)
  5-[(5-phospho-1-deoxy-D-ribulos-1-ylimino)methylamino]-1-(5-phospho-beta-D-ribosyl)imidazole-4-carboxamide + L-glutamine = D-erythro-1-(imidazol-4-yl)glycerol 3-phosphate + 5-amino-1-(5-phospho-beta-D-ribosyl)imidazole-4-carboxamide + L-glutamate + H(+) [RHEA:24793]
Step 5 of 9: imidazole glycerol-phosphate synthase (EC 4.3.2.10); glutaminase (EC 3.5.1.2). Genes: hisH (HYG81_04980, A0A7D6H0V7)
  5-[(5-phospho-1-deoxy-D-ribulos-1-ylimino)methylamino]-1-(5-phospho-beta-D-ribosyl)imidazole-4-carboxamide + L-glutamine = D-erythro-1-(imidazol-4-yl)glycerol 3-phosphate + 5-amino-1-(5-phospho-beta-D-ribosyl)imidazole-4-carboxamide + L-glutamate + H(+) [RHEA:24793]
  L-glutamine + H2O = L-glutamate + NH4(+) [RHEA:15889]
Step 6 of 9: imidazoleglycerol-phosphate dehydratase (EC 4.2.1.19). Genes: hisB (HYG81_10325, A0A7D6GN25)
  D-erythro-1-(imidazol-4-yl)glycerol 3-phosphate = 3-(imidazol-4-yl)-2-oxopropyl phosphate + H2O [RHEA:11040]
Step 7 of 9: histidinol-phosphate transaminase (EC 2.6.1.9). Genes: hisC (HYG81_00880, A0A7D6CRF6)
  L-histidinol phosphate + 2-oxoglutarate = 3-(imidazol-4-yl)-2-oxopropyl phosphate + L-glutamate [RHEA:23744]
Step 8 of 9: histidinol-phosphatase (EC 3.1.3.15). Genes: HYG81_16400 (A0A7D6GR18)
  L-histidinol phosphate + H2O = L-histidinol + phosphate [RHEA:14465]
Step 9 of 9: histidinol dehydrogenase (EC 1.1.1.23). Genes: hisD (HYG81_00170, A0A7D6H6F3)
  L-histidinol + 2 NAD(+) + H2O = L-histidine + 2 NADH + 3 H(+) [RHEA:20641]

Pathway: L-histidine biosynthesis (amino-acid biosynthesis) in Natrinema zhouii.
